MapMan bin: DNA damage response > nucleotide excision repair (NER) > transcription-coupled nucleotide excision repair (TC-NER) > DNA repair protein (CSA)
Species: Cucumis sativus
Database: MapMan bin assignment (MapMan store resource 536)
Identifier: 14.6.2.1
Parent bin: DNA damage response > nucleotide excision repair (NER) > transcription-coupled nucleotide excision repair (TC-NER)

Genes assigned to this bin (1):
- csav3_2g026140
